formaldehyde oxidation VII (THF pathway)

Organism: Arabidopsis thaliana Ler
Source: LerCyc enzyme list, placed on PMN pathways by enzyme name (computationally predicted pathway/genome database)

Reactions in order:
1. formaldehyde + a tetrahydrofolate => a 5,10-methylenetetrahydrofolate + H2O (EC 2.1.2; RXN-2881; spontaneous)
2. a 5,10-methylenetetrahydrofolate + NADP+ <=> a 5,10-methenyltetrahydrofolate + NADPH (EC 1.5.1.5; METHYLENETHFDEHYDROG-NADP-RXN)
   enzyme: methylenetetrahydrofolate dehydrogenase, encoded by GENE-AXX17_AT4G00780, GENE-AXX17_AT2G35520, GENE-AXX17_AT4G00760, GENE-AXX17_AT2G35530, GENE-AXX17_AT3G12320
3. a 5,10-methenyltetrahydrofolate + H2O <=> an N10-formyltetrahydrofolate + H+ (EC 3.5.4.9; METHENYLTHFCYCLOHYDRO-RXN)
   enzyme: methenyltetrahydrofolate cyclohydrolase, encoded by GENE-AXX17_AT4G00780, GENE-AXX17_AT2G35520, GENE-AXX17_AT4G00760, GENE-AXX17_AT2G35530, GENE-AXX17_AT3G12320
4. an N10-formyltetrahydrofolate + H2O => a tetrahydrofolate + formate + H+ (EC 3.5.1.10; FORMYLTHFDEFORMYL-RXN)
   enzyme: formyltetrahydrofolate deformylase, encoded by GENE-AXX17_AT5G45900, GENE-AXX17_AT4G20410

Genes (7): GENE-AXX17_AT4G00780, GENE-AXX17_AT2G35520, GENE-AXX17_AT4G00760, GENE-AXX17_AT2G35530, GENE-AXX17_AT3G12320, GENE-AXX17_AT5G45900, GENE-AXX17_AT4G20410

Identifier: PWY-7909
Pathway class: Formaldehyde Oxidation
Linked pathways: formate -> formate assimilation into 5,10-methylenetetrahydrofolate -> formate oxidation to CO2
Evidence in the reference record: computational
